A KEGG organism pathway
Organism: Kaistia sp. 32K (Prokaryotes > Bacteria > Alphaproteobacteria > Kaistia)
Derived from the reference map by orthology, which does not show that the pathway is active here.

[Reaction sequence 1]
(1) 5-(2-Hydroxyethyl)-4-methylthiazole => 4-Methyl-5-(2-phosphooxyethyl)thiazole. ATP + 5-(2-Hydroxyethyl)-4-methylthiazole <=> ADP + 4-Methyl-5-(2-phosphooxyethyl)thiazole (R04448, EC 2.7.1.50). Catalysed by hydroxyethylthiazole kinase: thiM_1 (K32_08030), thiM_2 (K32_10870).
(2) New starting compound: 4-Amino-5-hydroxymethyl-2-methylpyrimidine => 4-Amino-2-methyl-5-(phosphooxymethyl)pyrimidine. ATP + 4-Amino-5-hydroxymethyl-2-methylpyrimidine <=> ADP + 4-Amino-2-methyl-5-(phosphooxymethyl)pyrimidine (R03471, EC 2.7.1.49). Catalysed by hydroxymethylpyrimidine/phosphomethylpyrimidine kinase: thiD (K32_17320).
(3) 4-Amino-2-methyl-5-(phosphooxymethyl)pyrimidine => 4-Amino-5-hydroxymethyl-2-methylpyrimidine diphosphate. ATP + 4-Amino-2-methyl-5-(phosphooxymethyl)pyrimidine <=> ADP + 4-Amino-5-hydroxymethyl-2-methylpyrimidine diphosphate (R04509, EC 2.7.4.7). Catalysed by hydroxymethylpyrimidine/phosphomethylpyrimidine kinase: thiD.
(4) 4-Amino-5-hydroxymethyl-2-methylpyrimidine diphosphate + 4-Methyl-5-(2-phosphooxyethyl)thiazole => Thiamin monophosphate. 4-Amino-5-hydroxymethyl-2-methylpyrimidine diphosphate + 4-Methyl-5-(2-phosphooxyethyl)thiazole <=> Diphosphate + Thiamin monophosphate (R03223, EC 2.5.1.3). Catalysed by thiamine-phosphate pyrophosphorylase: K32_10880, thiE (K32_35620).

[Reaction sequence 2 (genes listed for only part of it)]
(1) Glycine + NAD+ => ADP-5-ethyl-4-methylthiazole-2-carboxylate. Reaction R12026. No gene is listed for this step.
(2) ADP-5-ethyl-4-methylthiazole-2-carboxylate => 2-(2-Carboxy-4-methylthiazol-5-yl)ethyl phosphate. Reaction R10711. No gene is listed for this step.
(3) New starting compound: Aminoimidazole ribotide => 4-Amino-2-methyl-5-(phosphooxymethyl)pyrimidine. Reaction R03472. No gene is listed for this step.
(4) 4-Amino-2-methyl-5-(phosphooxymethyl)pyrimidine => 4-Amino-5-hydroxymethyl-2-methylpyrimidine diphosphate. Reaction R04509 (thiD), as in step 3 of reaction sequence 1.
(5) 4-Amino-5-hydroxymethyl-2-methylpyrimidine diphosphate + 2-(2-Carboxy-4-methylthiazol-5-yl)ethyl phosphate => Thiamin monophosphate. 4-Amino-5-hydroxymethyl-2-methylpyrimidine diphosphate + 2-(2-Carboxy-4-methylthiazol-5-yl)ethyl phosphate <=> Thiamin monophosphate + Diphosphate + CO2 (R10712, EC 2.5.1.3). Catalysed by thiamine-phosphate pyrophosphorylase: K32_10880, thiE.
(6) Thiamin monophosphate => Thiamin diphosphate. ATP + Thiamin monophosphate <=> ADP + Thiamin diphosphate (R00617, EC 2.7.4.16). Catalysed by thiamine-monophosphate kinase: thiL (K32_19740).

[Further reactions]
Thiamin monophosphate => Thiamine. Thiamin monophosphate + H2O <=> Thiamine + Orthophosphate (R02135, EC 3.1.3.1, 3.1.3.100). Catalysed by alkaline phosphatase: K32_15350; ribosome biogenesis GTPase / thiamine phosphate phosphatase: rsgA (K32_19180).
Thiamin diphosphate => Thiamin monophosphate. Thiamin diphosphate + H2O <=> Thiamin monophosphate + Orthophosphate (R00615, EC 3.6.1.-). Catalysed by ribosome biogenesis GTPase / thiamine phosphate phosphatase: rsgA.
Thiamin diphosphate => Thiamin triphosphate. Thiamin diphosphate + ADP <=> Thiamin triphosphate + AMP (R11319, EC 2.7.4.3). Catalysed by adenylate kinase: K32_13080, adk (K32_27320).
Thiamine => 4-Amino-5-hydroxymethyl-2-methylpyrimidine + 5-(2-Hydroxyethyl)-4-methylthiazole. Thiamine + H2O <=> 4-Amino-5-hydroxymethyl-2-methylpyrimidine + 5-(2-Hydroxyethyl)-4-methylthiazole + H+ (R02133, EC 3.5.99.2). Catalysed by thiaminase (transcriptional activator TenA): K32_17100.
4-Amino-5-aminomethyl-2-methylpyrimidine => 4-Amino-5-hydroxymethyl-2-methylpyrimidine. 4-Amino-5-aminomethyl-2-methylpyrimidine + H2O <=> 4-Amino-5-hydroxymethyl-2-methylpyrimidine + Ammonia (R09993, EC 3.5.99.2). Catalysed by thiaminase (transcriptional activator TenA): K32_17100.
D-Glyceraldehyde 3-phosphate + Pyruvate => 1-Deoxy-D-xylulose 5-phosphate. Pyruvate + D-Glyceraldehyde 3-phosphate <=> 1-Deoxy-D-xylulose 5-phosphate + CO2 (R05636, EC 2.2.1.7). Catalysed by 1-deoxy-D-xylulose-5-phosphate synthase: dxs (K32_11680).
[Enzyme]-cysteine + L-Cysteine => [Enzyme]-S-sulfanylcysteine. [Enzyme]-cysteine + L-Cysteine <=> [Enzyme]-S-sulfanylcysteine + L-Alanine (R07460, EC 2.8.1.7). Catalysed by cysteine desulfurase: nifS (K32_17020).

This pathway is Thiamine metabolism - Kaistia sp. 32K.
KEGG pathway kai00730
Class: Metabolism > Metabolism of cofactors and vitamins

[Modules complete in this genome]
Thiamine salvage pathway, HMP/HET => TMP (M00899)
